Folate metabolism in Escherichia coli ERR2221113
Subsystem of AGORA2 Escherichia coli ERR2221113, a genome-scale metabolic model of Escherichia coli ERR2221113, version 2.01. It holds 21 reactions and 16 genes.

1. 4-amino-4-deoxychorismate synthase, EC 2.6.1.85
   chorismate + L-glutamine → 4-amino-4-deoxychorismate + L-glutamate  (cytosol)
   Genes: ERR2221113.contigs.RAST.CDS.4411 or ERR2221113.contigs.RAST.CDS.2438 or ERR2221113.contigs.RAST.CDS.108
   MetaNetX MNXR30623

2. 4-aminobenzoate synthase, EC 4.1.3.38
   4-amino-4-deoxychorismate → 4-Aminobenzoate + H+ + Pyruvate  (cytosol)
   Genes: ERR2221113.contigs.RAST.CDS.2901
   MetaNetX MNXR467

3. dihydropteroate synthase, EC 2.5.1.15
   2-Amino-4-hydroxy-6-hydroxymethyl-7,8-dihydropteridine + 4-Aminobenzoate → Dihydropteroate + H2O  (cytosol)
   Genes: ERR2221113.contigs.RAST.CDS.2077
   MetaNetX MNXR1587

4. dihydrofolate synthase, EC 6.3.2.12
   ATP + Dihydropteroate + L-glutamate → ADP + 7,8-Dihydrofolate + H+ + phosphate  (cytosol)
   Genes: ERR2221113.contigs.RAST.CDS.4147 and ERR2221113.contigs.RAST.CDS.4147
   MetaNetX MNXR32670

5. dihydrofolate reductase, EC 1.5.1.3
   7,8-Dihydrofolate + NADP+ ⇌ Folate + NADPH  (cytosol)
   Genes: ERR2221113.contigs.RAST.CDS.1337 or ERR2221113.contigs.RAST.CDS.168
   MetaNetX MNXR2269

6. Dihydrofolate Reductase, EC 1.5.1.3
   7,8-Dihydrofolate + H+ + NADPH ⇌ NADP+ + 5,6,7,8-Tetrahydrofolate  (cytosol)
   Genes: ERR2221113.contigs.RAST.CDS.1337 or ERR2221113.contigs.RAST.CDS.168
   Rhea 15012; KEGG R00939; MetaNetX MNXR97401

7. TetrahydrofolateL-glutamate gamma-ligase (ADP-forming), EC 6.3.2.17
   ATP + L-glutamate + 5,6,7,8-Tetrahydrofolate → ADP + H+ + phosphate + Tetrahydrofolyl-[Glu](2)  (cytosol)
   Genes: ERR2221113.contigs.RAST.CDS.4147 and ERR2221113.contigs.RAST.CDS.4147
   MetaNetX MNXR82872

8. dihydropteroate synthase, EC 2.5.1.15
   2-Amino-4-hydroxy-6-hydroxymethyl-7,8-dihydropteridine diphosphate + 4-Aminobenzoate → Dihydropteroate + Diphosphate  (cytosol)
   Genes: ERR2221113.contigs.RAST.CDS.2077
   MetaNetX MNXR69004

9. Folylpolyglutamate Synthetase (10Fthf), EC 6.3.2.17
   10-Formyltetrahydrofolate + ATP + 4 L-glutamate → 10-formyltetrahydrofolate-[Glu](5) + ADP + 3 H2O + H+ + phosphate  (cytosol)
   Genes: ERR2221113.contigs.RAST.CDS.4147 and ERR2221113.contigs.RAST.CDS.4147
   MetaNetX MNXR81305

10. alkaline phosphatase (Dihydroneopterin), EC 3.1.3.1
   7,8-dihydroneopterin 3-triphosphate(4-) + 3 H2O → Dihydroneopterin + 2 H+ + 3 phosphate  (cytosol)
   Genes: ERR2221113.contigs.RAST.CDS.1612
   MetaNetX MNXR603

11. dihydroneopterin aldolase, EC 4.1.2.25
   Dihydroneopterin → 2-Amino-4-hydroxy-6-hydroxymethyl-7,8-dihydropteridine + glycolaldehyde  (cytosol)
   Genes: ERR2221113.contigs.RAST.CDS.945
   MetaNetX MNXR1567

12. 2-amino-4-hydroxy-6-hydroxymethyldihydropteridine diphosphokinase, EC 2.7.6.3
   2-Amino-4-hydroxy-6-hydroxymethyl-7,8-dihydropteridine + ATP → 2-Amino-4-hydroxy-6-hydroxymethyl-7,8-dihydropteridine diphosphate + AMP + H+  (cytosol)
   Genes: ERR2221113.contigs.RAST.CDS.4855
   MetaNetX MNXR55638

13. 5-Formethyltetrahydrofolate Cyclo-Ligase, EC 6.3.3.2
   5-formyltetrahydrofolate(2-) + ATP → ADP + 5,10-Methenyltetrahydrofolate + phosphate  (cytosol)
   Genes: ERR2221113.contigs.RAST.CDS.4593
   Rhea 10491; KEGG R02301; MetaNetX MNXR99668

14. Methenyltetrahydrofolate Cyclohydrolase, EC 3.5.4.9
   H2O + 5,10-Methenyltetrahydrofolate ⇌ 10-Formyltetrahydrofolate + H+  (cytosol)
   Genes: ERR2221113.contigs.RAST.CDS.651 and ERR2221113.contigs.RAST.CDS.651
   Rhea 23703; KEGG R01655; MetaNetX MNXR101748

15. formyltetrahydrofolate deformylase, EC 3.5.1.10
   10-Formyltetrahydrofolate + H2O → Formate + H+ + 5,6,7,8-Tetrahydrofolate  (cytosol)
   Genes: ERR2221113.contigs.RAST.CDS.2403
   MetaNetX MNXR2317

16. Methylenetetrahydrofolate Dehydrogenase (NADP), EC 1.5.1.5
   5,10-Methylenetetrahydrofolate + NADP+ ⇌ 5,10-Methenyltetrahydrofolate + NADPH  (cytosol)
   Genes: ERR2221113.contigs.RAST.CDS.651 and ERR2221113.contigs.RAST.CDS.651
   Rhea 22815; KEGG R01220; MetaNetX MNXR101749

17. methylenetetrahydrofolate reductase NADPH2, EC 1.5.1.20
   5-Methyltetrahydrofolate + NADP+ ⇌ 2 H+ + 5,10-Methylenetetrahydrofolate + NADPH  (cytosol)
   Genes: ERR2221113.contigs.RAST.CDS.2710
   MetaNetX MNXR3645

18. GTP 7, 8-8, 9-Dihydrolase, EC 3.5.4.16
   GTP + H2O → Formamidopyrimidine nucleoside triphosphate  (cytosol)
   Genes: ERR2221113.contigs.RAST.CDS.3992
   MetaNetX MNXR2834

19. Formamidopyrimidine Nucleoside Triphosphate 7, 8-8, 9-Dihydrolase, EC 3.5.4.16
   Formamidopyrimidine nucleoside triphosphate + H2O → 2,5-Diaminopyrimidine nucleoside triphosphate + Formate + H+  (cytosol)
   Genes: ERR2221113.contigs.RAST.CDS.3992
   MetaNetX MNXR85297

20. GTP 7, 8-8, 9-Dihydrolase, EC 3.5.4.16
   2,5-Diaminopyrimidine nucleoside triphosphate → 2,5-Diamino-6-(5-triphosphoryl-3,4-trihydroxy-2-oxopentyl)- amino-4-oxopyrimidine  (cytosol)
   Genes: ERR2221113.contigs.RAST.CDS.3992
   MetaNetX MNXR74388

21. 2-Amino-4-Hydroxy-6- (Erythro-1, 2, 3-Trihydroxypropyl) Dihydropteridine Triphosphate 7, 8-8, 9-Dihydrolase, EC 3.5.4.16
   7,8-dihydroneopterin 3-triphosphate(4-) + H2O → 2,5-Diamino-6-(5-triphosphoryl-3,4-trihydroxy-2-oxopentyl)- amino-4-oxopyrimidine  (cytosol)
   Genes: ERR2221113.contigs.RAST.CDS.3992
   MetaNetX MNXR74304

Genes: ERR2221113.contigs.RAST.CDS.2901, ERR2221113.contigs.RAST.CDS.4411, ERR2221113.contigs.RAST.CDS.2438, ERR2221113.contigs.RAST.CDS.108, ERR2221113.contigs.RAST.CDS.1612, ERR2221113.contigs.RAST.CDS.1337, ERR2221113.contigs.RAST.CDS.168, ERR2221113.contigs.RAST.CDS.4147, ERR2221113.contigs.RAST.CDS.945, ERR2221113.contigs.RAST.CDS.2077, ERR2221113.contigs.RAST.CDS.4593, ERR2221113.contigs.RAST.CDS.2403, ERR2221113.contigs.RAST.CDS.4855, ERR2221113.contigs.RAST.CDS.2710, ERR2221113.contigs.RAST.CDS.651, ERR2221113.contigs.RAST.CDS.3992